Organism: Billgrantia montanilacus. Proteins placed by automatic annotation (unreviewed entries).

Sub-pathway: phenylpyruvate from prephenate
Step 1 of 1: prephenate dehydratase (EC 4.2.1.51); chorismate mutase (EC 5.4.99.5). Genes: DU505_20495 (A0A368TPF0)
  prephenate + H(+) = 3-phenylpyruvate + CO2 + H2O [RHEA:21648]
  chorismate = prephenate [RHEA:13897]

Pathway: L-phenylalanine biosynthesis (amino-acid biosynthesis) in Billgrantia montanilacus.
